Organism: Rhizobium azibense. Proteins placed by automatic annotation (unreviewed entries).

Member: phosphogluconate dehydratase (EC 4.2.1.12). Genes: edd (EV130_103471, A0A4R3R200)
  6-phospho-D-gluconate = 2-dehydro-3-deoxy-6-phospho-D-gluconate + H2O [RHEA:17277]

Pathway: Entner-Doudoroff pathway (carbohydrate metabolism) in Rhizobium azibense.
